Purine salvage in Citricoccus muralis P2

Genome GCF_029637705.1 (Actinomycetota); 3 of 5 orthologous groups present.

- XapA, Purine nucleoside phosphorylase (COG0005; EC 2.4.2.1): P8192_RS04900 (WP_278158957.1, 274 aa)
- Apt, Adenine/guanine phosphoribosyltransferases (COG0503; EC 2.4.2.7): P8192_RS09130 (WP_278156426.1, 177 aa)
- HptA, Hypoxanthine-guanine phosphoribosyltransferase (COG0634; EC 2.4.2.8): P8192_RS01130 (WP_270106642.1, 183 aa)
Not found in this genome: DeoD (COG0813), Hpt1 (COG2236)
